Alanine and Aspartate Metabolism in Algoriphagus vanfongensis DSM 17529
Subsystem of EMBL GEMs Algoriphagus vanfongensis DSM 17529, a genome-scale metabolic model of Algoriphagus vanfongensis DSM 17529. It holds 6 reactions and 8 genes.
The model file names no subsystems; reactions are grouped by the subsystem or pathway that their identifiers have in BiGG, VMH, KEGG or MetaCyc, so a group may be only a fragment of its pathway.

reaction | equation | compartment | EC | gene rule | PMID
ALAR: Alanine racemase | L-Alanine ⇌ D-Alanine | cytosol | 5.1.1.1 | WP_026956250.1 | -
DAAD: D-Amino acid dehydrogenase | D-Alanine + FAD + H2O → FADH2 + Ammonium + Pyruvate | cytosol | 1.4.99.1 | WP_026955106.1 | -
ASNNpp: L-asparaginase | L-Asparagine + H2O → L-Aspartate + Ammonium | periplasm | 3.5.1.38 | WP_026956633.1 | -
ASNN: L-asparaginase | L-Asparagine + H2O → L-Aspartate + Ammonium | cytosol | 3.5.1.38 | WP_026956633.1 or WP_035464286.1 | -
ASNS1: Asparagine synthase (glutamine-hydrolysing) | L-Aspartate + ATP + L-Glutamine + H2O → AMP + L-Asparagine + L-Glutamate + H+ + Diphosphate | cytosol | 6.3.5.4 | WP_026956906.1 | -
ASPTA: Aspartate transaminase | 2-Oxoglutarate + L-Aspartate ⇌ L-Glutamate + Oxaloacetate | cytosol | 2.6.1.1 | WP_026954316.1 or WP_026955376.1 or WP_026955731.1 | -